Clusters of the STRING functional association network
Organism: Diploscapter pachys

Mixed, incl. START domain, and Endoplasmic reticulum membrane organization: WR25_13067 (MSP domain-containing protein); WR25_16548 (START domain-containing protein); WR25_13951 (START domain-containing protein); WR25_11905 (Uncharacterized protein); WR25_16325 (Major sperm protein); WR25_27278 (Uncharacterized protein); WR25_02520 (Uncharacterized protein); WR25_04625 (Oxysterol-binding protein); WR25_04626 (Uncharacterized protein); WR25_23343 (MSP domain-containing protein); WR25_22308 (START domain-containing protein); WR25_05065 (Uncharacterized protein); WR25_11678 (Uncharacterized protein); WR25_21564 (Uncharacterized protein); WR25_15636 (Oxysterol-binding protein); WR25_19197 (START domain-containing protein); WR25_08424 (Major sperm protein); WR25_22891 (START domain-containing protein); WR25_22320 (START domain-containing protein); WR25_05872 (MENTAL domain-containing protein); WR25_08679 (MSP domain-containing protein); WR25_22354 (Major sperm protein); WR25_01737 (Major sperm protein); WR25_24374 (MSP domain-containing protein); WR25_23021 (Cytochrome b5 heme-binding domain-containing protein)
START domain, and Endoplasmic reticulum-endosome membrane contact site: WR25_13951 (START domain-containing protein); WR25_11905 (Uncharacterized protein); WR25_16325 (Major sperm protein); WR25_22308 (START domain-containing protein); WR25_05065 (Uncharacterized protein); WR25_21564 (Uncharacterized protein); WR25_19197 (START domain-containing protein); WR25_08424 (Major sperm protein); WR25_22891 (START domain-containing protein); WR25_05872 (MENTAL domain-containing protein); WR25_22354 (Major sperm protein)
Endoplasmic reticulum-endosome membrane contact site: WR25_22308 (START domain-containing protein); WR25_05065 (Uncharacterized protein); WR25_08424 (Major sperm protein); WR25_05872 (MENTAL domain-containing protein); WR25_22354 (Major sperm protein)
Mixed, incl. Bap31/Bap29 transmembrane region, and Motile sperm domain-containing protein 1/3: WR25_13067 (MSP domain-containing protein); WR25_27278 (Uncharacterized protein); WR25_02520 (Uncharacterized protein); WR25_04625 (Oxysterol-binding protein); WR25_04626 (Uncharacterized protein); WR25_23343 (MSP domain-containing protein); WR25_15636 (Oxysterol-binding protein); WR25_08679 (MSP domain-containing protein); WR25_01737 (Major sperm protein); WR25_24374 (MSP domain-containing protein); WR25_23021 (Cytochrome b5 heme-binding domain-containing protein)
Bap31/Bap29 transmembrane region, and Endoplasmic reticulum membrane organization: WR25_27278 (Uncharacterized protein); WR25_02520 (Uncharacterized protein); WR25_01737 (Major sperm protein); WR25_24374 (MSP domain-containing protein); WR25_23021 (Cytochrome b5 heme-binding domain-containing protein)
Mixed, incl. CRAL-TRIO lipid binding domain, and CDP-choline pathway: WR25_21468 (CRAL-TRIO domain-containing protein); WR25_04388 (Uncharacterized protein); WR25_18166 (Methyltransf_25 domain-containing protein); WR25_13777 (Uncharacterized protein); WR25_26906 (CTP_transf_like domain-containing protein); WR25_10102 (Uncharacterized protein); WR25_16726 (Uncharacterized protein); WR25_26428 (Uncharacterized protein); WR25_10408 (Uncharacterized protein); WR25_11023 (Uncharacterized protein); WR25_09445 (Uncharacterized protein); WR25_19386 (Uncharacterized protein); WR25_02822 (CRAL-TRIO domain-containing protein); WR25_06161 (MFS domain-containing protein); WR25_04035 (Uncharacterized protein); WR25_17907 (CTP_transf_like domain-containing protein); WR25_09372 (CRAL-TRIO domain-containing protein); WR25_26956 (Methyltranfer_dom domain-containing protein); WR25_18317 (C3H1-type domain-containing protein); WR25_20638 (Methyltranfer_dom domain-containing protein); WR25_25505 (CRAL-TRIO domain-containing protein); WR25_23495 (Uncharacterized protein); WR25_17861 (Uncharacterized protein); WR25_17762 (CRAL-TRIO domain-containing protein); WR25_09095 (CRAL-TRIO domain-containing protein); WR25_21871 (GOLD domain-containing protein); WR25_18100 (Uncharacterized protein)
Mixed, incl. CDP-choline pathway, and CRAL/TRIO, N-terminal domain superfamily: WR25_21468 (CRAL-TRIO domain-containing protein); WR25_04388 (Uncharacterized protein); WR25_18166 (Methyltransf_25 domain-containing protein); WR25_13777 (Uncharacterized protein); WR25_26906 (CTP_transf_like domain-containing protein); WR25_10102 (Uncharacterized protein); WR25_16726 (Uncharacterized protein); WR25_26428 (Uncharacterized protein); WR25_10408 (Uncharacterized protein); WR25_02822 (CRAL-TRIO domain-containing protein); WR25_06161 (MFS domain-containing protein); WR25_17907 (CTP_transf_like domain-containing protein); WR25_26956 (Methyltranfer_dom domain-containing protein); WR25_18317 (C3H1-type domain-containing protein); WR25_20638 (Methyltranfer_dom domain-containing protein); WR25_23495 (Uncharacterized protein); WR25_17861 (Uncharacterized protein); WR25_21871 (GOLD domain-containing protein); WR25_18100 (Uncharacterized protein)
Mixed, incl. Choline kinase activity, and Cytidylyltransferase activity: WR25_21468 (CRAL-TRIO domain-containing protein); WR25_13777 (Uncharacterized protein); WR25_26906 (CTP_transf_like domain-containing protein); WR25_10102 (Uncharacterized protein); WR25_16726 (Uncharacterized protein); WR25_26428 (Uncharacterized protein); WR25_10408 (Uncharacterized protein); WR25_06161 (MFS domain-containing protein); WR25_17907 (CTP_transf_like domain-containing protein); WR25_26956 (Methyltranfer_dom domain-containing protein); WR25_23495 (Uncharacterized protein); WR25_18100 (Uncharacterized protein)
Choline kinase activity, and Cytidylyltransferase activity: WR25_26906 (CTP_transf_like domain-containing protein); WR25_10102 (Uncharacterized protein); WR25_16726 (Uncharacterized protein); WR25_26428 (Uncharacterized protein); WR25_10408 (Uncharacterized protein); WR25_17907 (CTP_transf_like domain-containing protein); WR25_23495 (Uncharacterized protein)
Domain in homologues of a S. cerevisiae phosphatidylinositol transfer protein (Sec14p), and Steroid catabolic process: WR25_11023 (Uncharacterized protein); WR25_09445 (Uncharacterized protein); WR25_19386 (Uncharacterized protein); WR25_04035 (Uncharacterized protein); WR25_09372 (CRAL-TRIO domain-containing protein); WR25_25505 (CRAL-TRIO domain-containing protein); WR25_17762 (CRAL-TRIO domain-containing protein); WR25_09095 (CRAL-TRIO domain-containing protein)
Mostly uncharacterized, incl. Golgi Associated Vesicle Biogenesis: WR25_11443 (Uncharacterized protein); WR25_25541 (Uncharacterized protein); WR25_25542 (Uncharacterized protein); WR25_24120 (Uncharacterized protein); WR25_17566 (Uncharacterized protein); WR25_17564 (Uncharacterized protein); WR25_18747 (Uncharacterized protein); WR25_07703 (Uncharacterized protein); WR25_22055 (Uncharacterized protein); WR25_21031 (Uncharacterized protein)
Mixed, incl. Golgi Associated Vesicle Biogenesis: WR25_25541 (Uncharacterized protein); WR25_17566 (Uncharacterized protein); WR25_17564 (Uncharacterized protein); WR25_22055 (Uncharacterized protein); WR25_21031 (Uncharacterized protein)
Mixed, incl. Homeobox, conserved site, and Transcriptional regulatory protein WalR-like: WR25_09941 (Uncharacterized protein); WR25_16551 (Uncharacterized protein); WR25_23267 (IPT/TIG domain-containing protein); WR25_03454 (Uncharacterized protein); WR25_06139 (Uncharacterized protein); WR25_08860 (Homeobox domain-containing protein); WR25_26910 (GATA-type domain-containing protein); WR25_02005 (LisH domain-containing protein); WR25_03279 (GATA-type domain-containing protein); WR25_12536 (Uncharacterized protein); WR25_17216 (Homeobox domain-containing protein); WR25_16400 (Response regulatory domain-containing protein); WR25_14174 (Homeobox domain-containing protein); WR25_05150 (Uncharacterized protein); WR25_00230 (Uncharacterized protein); WR25_23659 (Homeobox domain-containing protein); WR25_05370 (Homeobox domain-containing protein); WR25_27331 (Uncharacterized protein); WR25_22454 (Uncharacterized protein); WR25_14331 (Homeobox domain-containing protein); WR25_02434 (BHLH domain-containing protein); WR25_11824 (Uncharacterized protein); WR25_10184 (Homeobox domain-containing protein); WR25_10731 (Uncharacterized protein); WR25_14831 (Homeobox domain-containing protein); WR25_08143 (Uncharacterized protein); WR25_25940 (POU domain protein); WR25_06935 (Uncharacterized protein); WR25_20437 (Homeobox domain-containing protein); WR25_07251 (GATA-type domain-containing protein); WR25_08246 (BHLH domain-containing protein); WR25_11956 (Homeobox domain-containing protein); WR25_04588 (POU domain protein); WR25_12709 (LID domain-containing protein); WR25_07891 (IPT/TIG domain-containing protein); WR25_05575 (Uncharacterized protein); WR25_11044 (BHLH domain-containing protein); WR25_12654 (Homeobox domain-containing protein); WR25_14204 (BHLH domain-containing protein); WR25_08451 (BHLH domain-containing protein); WR25_17580 (OmpR/PhoB-type domain-containing protein)
Mixed, incl. Transcriptional regulatory protein WalR-like, and Zinc finger, GATA-type: WR25_16551 (Uncharacterized protein); WR25_26910 (GATA-type domain-containing protein); WR25_03279 (GATA-type domain-containing protein); WR25_17216 (Homeobox domain-containing protein); WR25_16400 (Response regulatory domain-containing protein); WR25_05150 (Uncharacterized protein); WR25_00230 (Uncharacterized protein); WR25_23659 (Homeobox domain-containing protein); WR25_27331 (Uncharacterized protein); WR25_02434 (BHLH domain-containing protein); WR25_11824 (Uncharacterized protein); WR25_10731 (Uncharacterized protein); WR25_08143 (Uncharacterized protein); WR25_07251 (GATA-type domain-containing protein); WR25_08246 (BHLH domain-containing protein); WR25_05575 (Uncharacterized protein); WR25_11044 (BHLH domain-containing protein); WR25_12654 (Homeobox domain-containing protein); WR25_14204 (BHLH domain-containing protein); WR25_08451 (BHLH domain-containing protein); WR25_17580 (OmpR/PhoB-type domain-containing protein)
Mixed, incl. Transcriptional regulatory protein WalR-like, and bHLH transcription factor binding: WR25_16551 (Uncharacterized protein); WR25_03279 (GATA-type domain-containing protein); WR25_17216 (Homeobox domain-containing protein); WR25_16400 (Response regulatory domain-containing protein); WR25_05150 (Uncharacterized protein); WR25_27331 (Uncharacterized protein); WR25_02434 (BHLH domain-containing protein); WR25_10731 (Uncharacterized protein); WR25_08143 (Uncharacterized protein); WR25_07251 (GATA-type domain-containing protein); WR25_08246 (BHLH domain-containing protein); WR25_05575 (Uncharacterized protein); WR25_14204 (BHLH domain-containing protein); WR25_08451 (BHLH domain-containing protein); WR25_17580 (OmpR/PhoB-type domain-containing protein)
Mixed, incl. Transcriptional regulatory protein WalR-like, and bHLH transcription factor binding: WR25_17216 (Homeobox domain-containing protein); WR25_16400 (Response regulatory domain-containing protein); WR25_02434 (BHLH domain-containing protein); WR25_08143 (Uncharacterized protein); WR25_14204 (BHLH domain-containing protein); WR25_17580 (OmpR/PhoB-type domain-containing protein)
Mixed, incl. Transcription factor GATA, and bHLH transcription factor binding: WR25_03279 (GATA-type domain-containing protein); WR25_05150 (Uncharacterized protein); WR25_10731 (Uncharacterized protein); WR25_07251 (GATA-type domain-containing protein); WR25_08246 (BHLH domain-containing protein); WR25_05575 (Uncharacterized protein)
ECM proteoglycans, and C-type lectin-like: WR25_00191 (C-type lectin domain-containing protein); WR25_01915 (Uncharacterized protein); WR25_19343 (C-type lectin domain-containing protein); WR25_12683 (C-type lectin domain-containing protein); WR25_16292 (Uncharacterized protein)
Mixed, incl. Neuron fate specification, and Transcription factor COE: WR25_09941 (Uncharacterized protein); WR25_23267 (IPT/TIG domain-containing protein); WR25_03454 (Uncharacterized protein); WR25_06139 (Uncharacterized protein); WR25_08860 (Homeobox domain-containing protein); WR25_02005 (LisH domain-containing protein); WR25_12536 (Uncharacterized protein); WR25_14174 (Homeobox domain-containing protein); WR25_05370 (Homeobox domain-containing protein); WR25_25940 (POU domain protein); WR25_06935 (Uncharacterized protein); WR25_20437 (Homeobox domain-containing protein); WR25_11956 (Homeobox domain-containing protein); WR25_04588 (POU domain protein); WR25_12709 (LID domain-containing protein); WR25_07891 (IPT/TIG domain-containing protein)
Mixed, incl. LIM domain binding, and Head morphogenesis: WR25_06139 (Uncharacterized protein); WR25_02005 (LisH domain-containing protein); WR25_12536 (Uncharacterized protein); WR25_11956 (Homeobox domain-containing protein); WR25_12709 (LID domain-containing protein)
Mixed, incl. Transcription factor COE, and Negative regulation of peptide secretion: WR25_09941 (Uncharacterized protein); WR25_23267 (IPT/TIG domain-containing protein); WR25_08860 (Homeobox domain-containing protein); WR25_06935 (Uncharacterized protein); WR25_04588 (POU domain protein)
Mixed, incl. ETS family, and Homeobox protein SIX1, N-terminal SD domain: WR25_01530 (Uncharacterized protein); WR25_25183 (Homeobox domain-containing protein); WR25_03513 (ETS domain-containing protein); WR25_23754 (Homeobox domain-containing protein); WR25_26740 (Uncharacterized protein); WR25_17323 (Homeobox domain-containing protein); WR25_16162 (MADS-box domain-containing protein); WR25_01694 (Protein Wnt); WR25_20193 (Homeobox domain-containing protein); WR25_19622 (Ski_Sno domain-containing protein); WR25_19318 (Uncharacterized protein); WR25_00821 (MADS-box domain-containing protein); WR25_18915 (Eyes absent homolog); WR25_18838 (Paired domain-containing protein); WR25_07936 (Eyes absent homolog); WR25_04046 (ETS domain-containing protein); WR25_07977 (Paired domain-containing protein); WR25_21343 (ETS domain-containing protein); WR25_12160 (Homeobox domain-containing protein); WR25_23184 (Paired domain-containing protein); WR25_06734 (BHLH domain-containing protein); WR25_23986 (ETS domain-containing protein); WR25_25893 (Uncharacterized protein); WR25_08373 (BHLH domain-containing protein); WR25_16792 (Homeobox domain-containing protein); WR25_14561 (Homeobox domain-containing protein); WR25_09318 (Uncharacterized protein); WR25_00856 (Paired domain-containing protein); WR25_05842 (C2 domain-containing protein); WR25_14485 (Homeobox domain-containing protein); WR25_04305 (ETS domain-containing protein); WR25_04472 (Nuclear receptor domain-containing protein); WR25_08286 (Homeobox domain-containing protein); WR25_10677 (Homeobox domain-containing protein); WR25_18074 (Ski_Sno domain-containing protein); WR25_05981 (Paired domain-containing protein); WR25_16691 (ETS domain-containing protein); WR25_12207 (ETS domain-containing protein); WR25_08976 (ETS domain-containing protein); WR25_06380 (Homeobox domain-containing protein)
Mixed, incl. ETS family, and Paired box: WR25_01530 (Uncharacterized protein); WR25_25183 (Homeobox domain-containing protein); WR25_03513 (ETS domain-containing protein); WR25_23754 (Homeobox domain-containing protein); WR25_26740 (Uncharacterized protein); WR25_16162 (MADS-box domain-containing protein); WR25_01694 (Protein Wnt); WR25_20193 (Homeobox domain-containing protein); WR25_19318 (Uncharacterized protein); WR25_00821 (MADS-box domain-containing protein); WR25_18838 (Paired domain-containing protein); WR25_04046 (ETS domain-containing protein); WR25_07977 (Paired domain-containing protein); WR25_21343 (ETS domain-containing protein); WR25_12160 (Homeobox domain-containing protein); WR25_23184 (Paired domain-containing protein); WR25_06734 (BHLH domain-containing protein); WR25_23986 (ETS domain-containing protein); WR25_25893 (Uncharacterized protein); WR25_08373 (BHLH domain-containing protein); WR25_16792 (Homeobox domain-containing protein); WR25_14561 (Homeobox domain-containing protein); WR25_09318 (Uncharacterized protein); WR25_00856 (Paired domain-containing protein); WR25_05842 (C2 domain-containing protein); WR25_04305 (ETS domain-containing protein); WR25_04472 (Nuclear receptor domain-containing protein); WR25_08286 (Homeobox domain-containing protein); WR25_10677 (Homeobox domain-containing protein); WR25_05981 (Paired domain-containing protein); WR25_16691 (ETS domain-containing protein); WR25_12207 (ETS domain-containing protein); WR25_08976 (ETS domain-containing protein); WR25_06380 (Homeobox domain-containing protein)
Mixed, incl. Paired box, and Homeobox protein SIX1, N-terminal SD domain: WR25_25183 (Homeobox domain-containing protein); WR25_23754 (Homeobox domain-containing protein); WR25_26740 (Uncharacterized protein); WR25_01694 (Protein Wnt); WR25_20193 (Homeobox domain-containing protein); WR25_19318 (Uncharacterized protein); WR25_18838 (Paired domain-containing protein); WR25_07977 (Paired domain-containing protein); WR25_12160 (Homeobox domain-containing protein); WR25_23184 (Paired domain-containing protein); WR25_06734 (BHLH domain-containing protein); WR25_23986 (ETS domain-containing protein); WR25_25893 (Uncharacterized protein); WR25_08373 (BHLH domain-containing protein); WR25_16792 (Homeobox domain-containing protein); WR25_14561 (Homeobox domain-containing protein); WR25_09318 (Uncharacterized protein); WR25_00856 (Paired domain-containing protein); WR25_05842 (C2 domain-containing protein); WR25_04472 (Nuclear receptor domain-containing protein); WR25_08286 (Homeobox domain-containing protein); WR25_10677 (Homeobox domain-containing protein); WR25_05981 (Paired domain-containing protein); WR25_16691 (ETS domain-containing protein); WR25_06380 (Homeobox domain-containing protein)
Mixed, incl. Paired DNA-binding domain, and Homeobox protein SIX1, N-terminal SD domain: WR25_25183 (Homeobox domain-containing protein); WR25_26740 (Uncharacterized protein); WR25_01694 (Protein Wnt); WR25_20193 (Homeobox domain-containing protein); WR25_19318 (Uncharacterized protein); WR25_18838 (Paired domain-containing protein); WR25_07977 (Paired domain-containing protein); WR25_12160 (Homeobox domain-containing protein); WR25_23184 (Paired domain-containing protein); WR25_06734 (BHLH domain-containing protein); WR25_23986 (ETS domain-containing protein); WR25_08373 (BHLH domain-containing protein); WR25_16792 (Homeobox domain-containing protein); WR25_14561 (Homeobox domain-containing protein); WR25_00856 (Paired domain-containing protein); WR25_04472 (Nuclear receptor domain-containing protein); WR25_08286 (Homeobox domain-containing protein); WR25_05981 (Paired domain-containing protein); WR25_16691 (ETS domain-containing protein); WR25_06380 (Homeobox domain-containing protein)
Mixed, incl. Paired DNA-binding domain, and Dopaminergic neuron differentiation: WR25_19318 (Uncharacterized protein); WR25_18838 (Paired domain-containing protein); WR25_07977 (Paired domain-containing protein); WR25_12160 (Homeobox domain-containing protein); WR25_23184 (Paired domain-containing protein); WR25_06734 (BHLH domain-containing protein); WR25_23986 (ETS domain-containing protein); WR25_08373 (BHLH domain-containing protein); WR25_16792 (Homeobox domain-containing protein); WR25_14561 (Homeobox domain-containing protein); WR25_04472 (Nuclear receptor domain-containing protein); WR25_08286 (Homeobox domain-containing protein); WR25_16691 (ETS domain-containing protein)
Mixed, incl. RUNX1 regulates transcription of genes involved in BCR signaling, and Dopaminergic neuron differentiation: WR25_18838 (Paired domain-containing protein); WR25_23986 (ETS domain-containing protein); WR25_08373 (BHLH domain-containing protein); WR25_04472 (Nuclear receptor domain-containing protein); WR25_08286 (Homeobox domain-containing protein)
Mixed, incl. RUNX1 regulates transcription of genes involved in BCR signaling, and Dopaminergic neuron differentiation: WR25_19318 (Uncharacterized protein); WR25_07977 (Paired domain-containing protein); WR25_06734 (BHLH domain-containing protein); WR25_16792 (Homeobox domain-containing protein); WR25_16691 (ETS domain-containing protein)
Paired box, and Homeobox protein SIX1, N-terminal SD domain: WR25_25183 (Homeobox domain-containing protein); WR25_26740 (Uncharacterized protein); WR25_20193 (Homeobox domain-containing protein); WR25_00856 (Paired domain-containing protein); WR25_05981 (Paired domain-containing protein)
MADS SRF-like, and ETS family: WR25_16162 (MADS-box domain-containing protein); WR25_00821 (MADS-box domain-containing protein); WR25_04046 (ETS domain-containing protein); WR25_21343 (ETS domain-containing protein); WR25_08976 (ETS domain-containing protein)
SKI/SNO/DAC family, and Eyes absent family: WR25_17323 (Homeobox domain-containing protein); WR25_19622 (Ski_Sno domain-containing protein); WR25_18915 (Eyes absent homolog); WR25_07936 (Eyes absent homolog); WR25_14485 (Homeobox domain-containing protein); WR25_18074 (Ski_Sno domain-containing protein)
Homeobox, conserved site, and Homeobox KN domain: WR25_16549 (Homeobox domain-containing protein); WR25_15763 (Homeobox domain-containing protein); WR25_18803 (Homeobox domain-containing protein); WR25_10341 (Uncharacterized protein); WR25_06163 (Uncharacterized protein); WR25_12830 (Homeobox domain-containing protein); WR25_21412 (Homeobox domain-containing protein); WR25_21240 (Homeobox domain-containing protein); WR25_01775 (Homeobox domain-containing protein); WR25_04903 (Uncharacterized protein); WR25_11324 (Homeobox domain-containing protein); WR25_11325 (Uncharacterized protein); WR25_22397 (Uncharacterized protein); WR25_07527 (Homeobox domain-containing protein); WR25_03906 (Homeobox domain-containing protein); WR25_18786 (Uncharacterized protein); WR25_12521 (Homeobox domain-containing protein); WR25_20964 (Homeobox domain-containing protein); WR25_26443 (WD_REPEATS_REGION domain-containing protein); WR25_05064 (Homeobox domain-containing protein); WR25_04845 (Homeobox domain-containing protein); WR25_06448 (Homeobox domain-containing protein); WR25_03973 (Homeobox domain-containing protein); WR25_12015 (Homeobox protein cut-like); WR25_19456 (WD_REPEATS_REGION domain-containing protein); WR25_21563 (Homeobox protein cut-like); WR25_18760 (Homeobox domain-containing protein); WR25_06605 (Homeobox domain-containing protein); WR25_00886 (Homeobox domain-containing protein); WR25_20898 (Homeobox domain-containing protein); WR25_11076 (Uncharacterized protein); WR25_08550 (Uncharacterized protein); WR25_08551 (Homeobox domain-containing protein); WR25_16123 (Homeobox domain-containing protein); WR25_12698 (Homeobox domain-containing protein); WR25_07598 (Homeobox domain-containing protein); WR25_19526 (Homeobox domain-containing protein); WR25_06162 (Homeobox domain-containing protein); WR25_16674 (Homeobox domain-containing protein); WR25_09012 (Homeobox domain-containing protein)
Homeobox, conserved site, and Homeobox KN domain: WR25_16549 (Homeobox domain-containing protein); WR25_15763 (Homeobox domain-containing protein); WR25_18803 (Homeobox domain-containing protein); WR25_10341 (Uncharacterized protein); WR25_06163 (Uncharacterized protein); WR25_12830 (Homeobox domain-containing protein); WR25_21412 (Homeobox domain-containing protein); WR25_21240 (Homeobox domain-containing protein); WR25_01775 (Homeobox domain-containing protein); WR25_11324 (Homeobox domain-containing protein); WR25_11325 (Uncharacterized protein); WR25_22397 (Uncharacterized protein); WR25_07527 (Homeobox domain-containing protein); WR25_03906 (Homeobox domain-containing protein); WR25_18786 (Uncharacterized protein); WR25_12521 (Homeobox domain-containing protein); WR25_20964 (Homeobox domain-containing protein); WR25_26443 (WD_REPEATS_REGION domain-containing protein); WR25_04845 (Homeobox domain-containing protein); WR25_06448 (Homeobox domain-containing protein); WR25_03973 (Homeobox domain-containing protein); WR25_12015 (Homeobox protein cut-like); WR25_19456 (WD_REPEATS_REGION domain-containing protein); WR25_21563 (Homeobox protein cut-like); WR25_18760 (Homeobox domain-containing protein); WR25_06605 (Homeobox domain-containing protein); WR25_20898 (Homeobox domain-containing protein); WR25_11076 (Uncharacterized protein); WR25_08550 (Uncharacterized protein); WR25_08551 (Homeobox domain-containing protein); WR25_16123 (Homeobox domain-containing protein); WR25_19526 (Homeobox domain-containing protein); WR25_06162 (Homeobox domain-containing protein); WR25_16674 (Homeobox domain-containing protein); WR25_09012 (Homeobox domain-containing protein)
